A KEGG organism pathway
Organism: Egibacter rhizosphaerae (Prokaryotes > Bacteria > Actinomycetota > Egibacter)
Genes are placed on KEGG's reference pathway by orthology. The organism may not use every step.

## Reaction sequence 1
Step 1: D-Fructose 6-phosphate => D-Glucosamine 6-phosphate. L-Glutamine + D-Fructose 6-phosphate <=> L-Glutamate + D-Glucosamine 6-phosphate (R00768, EC 2.6.1.16). Catalysed by glutamine---fructose-6-phosphate transaminase (isomerizing): ER308_06430, glmS (ER308_14075).
Step 2: D-Glucosamine 6-phosphate <=> alpha-D-Glucosamine 1-phosphate. alpha-D-Glucosamine 1-phosphate <=> D-Glucosamine 6-phosphate (R02060, EC 5.4.2.10). Catalysed by phosphoglucosamine mutase: ER308_13515.
Step 3: alpha-D-Glucosamine 1-phosphate => N-Acetyl-alpha-D-glucosamine 1-phosphate. Acetyl-CoA + alpha-D-Glucosamine 1-phosphate <=> CoA + N-Acetyl-alpha-D-glucosamine 1-phosphate (R05332, EC 2.3.1.157). Catalysed by bifunctional UDP-N-acetylglucosamine pyrophosphorylase / glucosamine-1-phosphate N-acetyltransferase: glmU (ER308_17035).
Step 4: N-Acetyl-alpha-D-glucosamine 1-phosphate => UDP-N-acetyl-alpha-D-glucosamine. UTP + N-Acetyl-alpha-D-glucosamine 1-phosphate <=> Diphosphate + UDP-N-acetyl-alpha-D-glucosamine (R00416, EC 2.7.7.23). Catalysed by bifunctional UDP-N-acetylglucosamine pyrophosphorylase / glucosamine-1-phosphate N-acetyltransferase: glmU.
Step 5: UDP-N-acetyl-alpha-D-glucosamine => UDP-N-acetyl-3-(1-carboxyvinyl)-D-glucosamine. Phosphoenolpyruvate + UDP-N-acetyl-alpha-D-glucosamine <=> UDP-N-acetyl-3-(1-carboxyvinyl)-D-glucosamine + Orthophosphate (R00660, EC 2.5.1.7). Catalysed by UDP-N-acetylglucosamine 1-carboxyvinyltransferase: murA (ER308_05875), murA (ER308_13745).
Step 6: UDP-N-acetyl-3-(1-carboxyvinyl)-D-glucosamine => UDP-N-acetylmuramate. UDP-N-acetylmuramate + NAD+ <=> UDP-N-acetyl-3-(1-carboxyvinyl)-D-glucosamine + NADH + H+ (R03191, EC 1.3.1.98). Catalysed by UDP-N-acetylmuramate dehydrogenase: ER308_03260. Alternatively: UDP-N-acetylmuramate + NADP+ <=> UDP-N-acetyl-3-(1-carboxyvinyl)-D-glucosamine + NADPH + H+ (R03192, EC 1.3.1.98). Catalysed by UDP-N-acetylmuramate dehydrogenase: ER308_03260.

## Reaction sequence 2
Step 1: alpha-D-Glucose => alpha-D-Glucose 6-phosphate. ATP + alpha-D-Glucose <=> ADP + alpha-D-Glucose 6-phosphate (R01786, EC 2.7.1.2). Catalysed by glucokinase: ER308_00310, ER308_09210.
Step 2: alpha-D-Glucose 6-phosphate <=> D-Glucose 1-phosphate. D-Glucose 1-phosphate <=> alpha-D-Glucose 6-phosphate (R00959, EC 5.4.2.2). Catalysed by phosphoglucomutase: ER308_05650.
Step 3: D-Glucose 1-phosphate <=> UDP-glucose. UTP + D-Glucose 1-phosphate <=> Diphosphate + UDP-glucose (R00289, EC 2.7.7.9). Catalysed by UTP--glucose-1-phosphate uridylyltransferase: galU (ER308_16920).

## Reaction sequence 3
Step 1: D-Fructose 6-phosphate <=> D-Mannose 6-phosphate. D-Mannose 6-phosphate <=> D-Fructose 6-phosphate (R00772, EC 5.3.1.8). Catalysed by mannose-6-phosphate isomerase: ER308_05820; glucose/mannose-6-phosphate isomerase: ER308_06015.
Step 2: D-Mannose 6-phosphate <=> D-Mannose 1-phosphate (R01818, EC 5.4.2.8). Catalysed by phosphomannomutase: ER308_17550, manB (ER308_06395).
Step 3: D-Mannose 1-phosphate <=> GDP-mannose. GTP + D-Mannose 1-phosphate <=> Diphosphate + GDP-mannose (R00885, EC 2.7.7.13). Catalysed by mannose-1-phosphate guanylyltransferase: ER308_06420.

## Reaction sequence 4
Step 1: alpha-D-Galactose => alpha-D-Galactose 1-phosphate. ATP + alpha-D-Galactose <=> ADP + alpha-D-Galactose 1-phosphate (R01092, EC 2.7.1.6). Catalysed by galactokinase: galK (ER308_19655).
Step 2: alpha-D-Galactose 1-phosphate <=> UDP-alpha-D-galactose. UDP-glucose + alpha-D-Galactose 1-phosphate <=> D-Glucose 1-phosphate + UDP-alpha-D-galactose (R00955, EC 2.7.7.12). Catalysed by UDPglucose--hexose-1-phosphate uridylyltransferase: ER308_19650.

## Reaction sequence 5
Step 1: UDP-glucose => UDP-glucuronate. UDP-glucose + H2O + 2 NAD+ <=> UDP-glucuronate + 2 NADH + 2 H+ (R00286, EC 1.1.1.22). Catalysed by UDPglucose 6-dehydrogenase: ER308_14170.
Step 2: UDP-glucuronate <=> UDP-D-galacturonate (R01385, EC 5.1.3.6). Catalysed by UDP-glucuronate 4-epimerase: ER308_01800.

## Further reactions
  1,6-Anhydro-N-acetyl-beta-muramate => N-Acetylmuramic acid 6-phosphate. ATP + 1,6-Anhydro-N-acetyl-beta-muramate + H2O <=> ADP + N-Acetylmuramic acid 6-phosphate (R12755, EC 2.7.1.170). Catalysed by anhydro-N-acetylmuramic acid kinase: ER308_06060.
  UDP-glucose <=> UDP-alpha-D-galactose (R00291, EC 5.1.3.2). Catalysed by UDP-glucose 4-epimerase: ER308_15455, ER308_10600, galE (ER308_18360), ER308_12515, ER308_12590.
  N-Acetyl-D-glucosamine 6-phosphate => D-Glucosamine 6-phosphate. N-Acetyl-D-glucosamine 6-phosphate + H2O <=> D-Glucosamine 6-phosphate + Acetate (R02059, EC 3.5.1.25). Catalysed by N-acetylglucosamine-6-phosphate deacetylase: nagA (ER308_09095), nagA (ER308_06435).
  Chitobiose => N-Acetyl-D-glucosamine. Chitobiose + H2O <=> 2 N-Acetyl-D-glucosamine (R00022, EC 3.2.1.52). Catalysed by beta-N-acetylhexosaminidase: ER308_03455, ER308_03470, ER308_08295, ER308_06440.
  N-Acetylmuramic acid 6-phosphate <=> N-Acetyl-D-glucosamine 6-phosphate. (R)-Lactate + N-Acetyl-D-glucosamine 6-phosphate <=> N-Acetylmuramic acid 6-phosphate + H2O (R08555, EC 4.2.1.126). Catalysed by N-acetylmuramic acid 6-phosphate etherase: ER308_06095.
  alpha-D-Glucose 6-phosphate <=> beta-D-Fructose 6-phosphate (R02740, EC 5.3.1.9). Catalysed by glucose-6-phosphate isomerase: ER308_09575; glucose-6-phosphate isomerase, archaeal: ER308_10410; glucose/mannose-6-phosphate isomerase: ER308_06015.
  alpha-D-Glucose 6-phosphate <=> D-Fructose 6-phosphate (R13199, EC 5.3.1.9). Catalysed by glucose-6-phosphate isomerase: ER308_09575; glucose-6-phosphate isomerase, archaeal: ER308_10410; glucose/mannose-6-phosphate isomerase: ER308_06015.
  D-Glucose 1-phosphate <=> ADP-glucose. ATP + D-Glucose 1-phosphate <=> Diphosphate + ADP-glucose (R00948, EC 2.7.7.27). Catalysed by glucose-1-phosphate adenylyltransferase: glgC (ER308_20220).
  D-Glucose 1-phosphate <=> CDP-glucose. CTP + D-Glucose 1-phosphate <=> Diphosphate + CDP-glucose (R00956, EC 2.7.7.33). Catalysed by glucose-1-phosphate cytidylyltransferase: ER308_12420.
  Arabinan => L-Arabinose. Arabinan + H2O <=> Arabinan + L-Arabinose (R01762, EC 3.2.1.55). Catalysed by alpha-L-arabinofuranosidase: ER308_01375.
  D-Fructose => D-Fructose 6-phosphate. ATP + D-Fructose <=> ADP + D-Fructose 6-phosphate (R00760, EC 2.7.1.4). Catalysed by fructokinase: ER308_20705.

## Other genes on the map
  ER308_14700: nucleotide sugar dehydrogenase [K13015; EC 1.1.1.136]

Name of this pathway: Amino sugar and nucleotide sugar metabolism - Egibacter rhizosphaerae
KEGG pathway erz00520
Class: Metabolism > Glycan biosynthesis and metabolism

## Modules complete in this genome
  UDP-Glc biosynthesis, Glc => UDP-Glc (M00549)
  UDP-Gal biosynthesis, Gal => UDP-Gal (M00554)
  UDP-GlcNAc biosynthesis, prokaryotes, Fru-6P => UDP-GlcNAc (M00909)
  UDP-MurNAc biosynthesis, Fru-6P => UDP-MurNAc (M00995)
  UDP-GlcA/GalA biosynthesis, UDP-Glc => UDP-GlcA => UDP-GalA (M00999)
  GDP-Man biosynthesis, Fru-6P => GDP-Man (M01000)
